Phenylacetate degradation in Butyrivibrio proteoclasticus B316

Class: Aromatic compound metabolism. Proteins placed by automatic annotation (unreviewed entries).

Member: phenylacetate--CoA ligase (EC 6.2.1.30). Genes: paaK (bpr_I1504, E0RWE3)
  2-phenylacetate + ATP + CoA = phenylacetyl-CoA + AMP + diphosphate [RHEA:20956]
